MapMan bin: Protein homeostasis > autophagy > initiation complex
Species: Solanum tuberosum
Database: MapMan bin assignment (PLAZA 5.0)
Identifier: 19.3.1
Parent bin: Protein homeostasis > autophagy
Child terms with annotated genes: Protein homeostasis > autophagy > initiation complex > kinase component ATG1 (3); Protein homeostasis > autophagy > initiation complex > accessory component ATG13 (2); Protein homeostasis > autophagy > initiation complex > multifunctional scaffold component ATG11 (1); Protein homeostasis > autophagy > initiation complex > accessory component ATG101 (1)

Protein homeostasis > autophagy > initiation complex > kinase component ATG1 (3):
LOC102588179, LOC102588253, LOC102591726

Protein homeostasis > autophagy > initiation complex > accessory component ATG13 (2):
- LOC102578976 (autophagy-related protein 13a-like)
- LOC102599050 (autophagy-related protein 13a)

Protein homeostasis > autophagy > initiation complex > multifunctional scaffold component ATG11 (1):
- LOC102600320 (autophagy-related protein 11)

Protein homeostasis > autophagy > initiation complex > accessory component ATG101 (1):
LOC102595470
